Pathway: Glycerophospholipid metabolism - Fusobacterium gonidiaformans
KEGG pathway fgo00564
Organism: Fusobacterium gonidiaformans (Prokaryotes > Bacteria > Fusobacteriota > Fusobacterium)
Derived from the reference map by orthology, which does not show that the pathway is active here.
Class: Metabolism > Lipid metabolism

[Phosphatidylethanolamine (PE) biosynthesis, PA => PS => PE (module M00093, complete in this genome)]
(1) Phosphatidate => CDP-diacylglycerol. CTP + Phosphatidate <=> Diphosphate + CDP-diacylglycerol (R01799, EC 2.7.7.41). Catalysed by phosphatidate cytidylyltransferase: C4N16_02440.
(2) CDP-diacylglycerol => Phosphatidylserine. CDP-diacylglycerol + L-Serine <=> CMP + Phosphatidylserine (R01800, EC 2.7.8.8). Catalysed by CDP-diacylglycerol---serine O-phosphatidyltransferase: pssA (C4N16_06665).
(3) Phosphatidylserine => Phosphatidylethanolamine. Phosphatidylserine <=> Phosphatidylethanolamine + CO2 (R02055, EC 4.1.1.65). Catalysed by phosphatidylserine decarboxylase: C4N16_03590.

[Further reactions]
* 1,2-Diacyl-sn-glycerol => Phosphatidate. ATP + 1,2-Diacyl-sn-glycerol <=> ADP + Phosphatidate (R02240, EC 2.7.1.107). Catalysed by diacylglycerol kinase (ATP): C4N16_06905; diacylglycerol kinase (ATP): C4N16_07690.
* sn-Glycero-3-phosphocholine => sn-Glycerol 3-phosphate + Choline. sn-Glycero-3-phosphocholine + H2O <=> Choline + sn-Glycerol 3-phosphate (R01030, EC 3.1.4.46). Catalysed by glycerophosphoryl diester phosphodiesterase: C4N16_02875.
* sn-Glycerol 3-phosphate <=> Glycerone phosphate. sn-Glycerol 3-phosphate + NAD+ <=> Glycerone phosphate + NADH + H+ (R00842, EC 1.1.1.94). Catalysed by glycerol-3-phosphate dehydrogenase (NAD(P)+): C4N16_06750.
* sn-Glycerol 3-phosphate <=> Glycerone phosphate. sn-Glycerol 3-phosphate + NADP+ <=> Glycerone phosphate + NADPH + H+ (R00844, EC 1.1.1.94). Catalysed by glycerol-3-phosphate dehydrogenase (NAD(P)+): C4N16_06750.
* sn-Glycerol 3-phosphate <=> Glycerone phosphate. sn-Glycerol 3-phosphate + FAD <=> Glycerone phosphate + FADH2 (R00848, EC 1.1.5.3). Catalysed by glycerol-3-phosphate dehydrogenase: C4N16_05225.
* sn-Glycerol 3-phosphate => 1-Acyl-sn-glycerol 3-phosphate. Acyl phosphate + sn-Glycerol 3-phosphate <=> 1-Acyl-sn-glycerol 3-phosphate + Orthophosphate (R12241, EC 2.3.1.275). Catalysed by acyl phosphate:glycerol-3-phosphate acyltransferase: plsY (C4N16_06755).
* sn-Glycero-3-phosphoethanolamine => Ethanolamine + sn-Glycerol 3-phosphate. sn-Glycero-3-phosphoethanolamine + H2O <=> Ethanolamine + sn-Glycerol 3-phosphate (R01470, EC 3.1.4.46). Catalysed by glycerophosphoryl diester phosphodiesterase: C4N16_02875.
* 2-Acyl-sn-glycero-3-phosphoethanolamine => Phosphatidylethanolamine. Acyl-[acyl-carrier protein] + 2-Acyl-sn-glycero-3-phosphoethanolamine <=> Acyl-carrier protein + Phosphatidylethanolamine (R04864, EC 2.3.1.40). Catalysed by acyl-[acyl-carrier-protein]-phospholipid O-acyltransferase / long-chain-fatty-acid--[acyl-carrier-protein] ligase: C4N16_02405.
* CDP-diacylglycerol => Phosphatidylglycerophosphate. CDP-diacylglycerol + sn-Glycerol 3-phosphate <=> CMP + Phosphatidylglycerophosphate (R01801, EC 2.7.8.5). Catalysed by CDP-diacylglycerol---glycerol-3-phosphate 3-phosphatidyltransferase: pgsA (C4N16_05550).
* Phosphatidylglycerophosphate => Phosphatidylglycerol. Phosphatidylglycerophosphate + H2O <=> Phosphatidylglycerol + Orthophosphate (R02029, EC 3.1.3.27). Catalysed by phosphatidylglycerophosphatase A: C4N16_04750.
* Phosphatidylglycerol => Cardiolipin. 2 Phosphatidylglycerol <=> Cardiolipin + Glycerol (R07390, EC 2.7.8.-). Catalysed by cardiolipin synthase A/B: cls (C4N16_05310).

[Modules complete in this genome]
* Phosphatidylethanolamine (PE) biosynthesis, PA => PS => PE (M00093)
